A KEGG organism pathway
Organism: Abyssicoccus albus (Prokaryotes > Bacteria > Bacilli > Abyssicoccus)
The steps and any description are KEGG's general ones. This genome's genes are matched to them by orthology.

[Reactions]
  Malonyl-CoA + Acyl-carrier protein => Malonyl-[acyl-carrier protein]. Malonyl-CoA + Acyl-carrier protein <=> CoA + Malonyl-[acyl-carrier protein] (R01626, EC 2.3.1.39). Catalysed by [acyl-carrier-protein] S-malonyltransferase: BVH56_05085.
  Apo-[acyl-carrier protein] => Acyl-carrier protein. CoA + Apo-[acyl-carrier protein] <=> Adenosine 3',5'-bisphosphate + Acyl-carrier protein (R01625, EC 2.7.8.7). Catalysed by holo-[acyl-carrier protein] synthase: BVH56_01600.

[Other genes on the map]
  BVH56_05075: acyl carrier protein [K02078]

The pathway described above: Mycolic acid biosynthesis - Abyssicoccus albus
KEGG pathway sbac00074
Class: Metabolism > Lipid metabolism
